3-deoxy-D-manno-octulosonate biosynthesis in Kaistella jeonii

Class: Carbohydrate biosynthesis. Proteins placed by automatic annotation (unreviewed entries).

Sub-pathway: 3-deoxy-D-manno-octulosonate from D-ribulose 5-phosphate
Step 2 of 3: 3-deoxy-8-phosphooctulonate synthase (EC 2.5.1.55). Genes: OA86_00165 (A0A0C1FR40)
  D-arabinose 5-phosphate + phosphoenolpyruvate + H2O = 3-deoxy-alpha-D-manno-2-octulosonate-8-phosphate + phosphate [RHEA:14053]
